Other types of O-glycan biosynthesis - Sander lucioperca (pikeperch)
KEGG pathway sluc00514
Organism: Sander lucioperca (pikeperch) (Eukaryotes > Animals > Fishes > other Teleostei)
Genes are placed on KEGG's reference pathway by orthology. The organism may not use every step.
Class: Metabolism > Glycan biosynthesis and metabolism

[Reactions]
  UDP-alpha-D-galactose + Procollagen 5-hydroxy-L-lysine <=> UDP + 5-(D-Galactosyloxy)-L-lysine-procollagen (R03380, EC 2.4.1.50). Catalysed by collagen beta-1,O-galactosyltransferase: cercam (116035112), 116042802, colgalt2a (116046140), colgalt1a (116059441), colgalt2b (116063273); lysyl hydroxylase/galactosyltransferase/glucosyltransferase: plod3 (116065859).
  UDP-glucose + 5-(D-Galactosyloxy)-L-lysine-procollagen <=> UDP + 1,2-D-Glucosyl-5-D-(galactosyloxy)-L-lysine-procollagen (R04491, EC 2.4.1.66). Catalysed by lysyl hydroxylase/galactosyltransferase/glucosyltransferase: plod3.
  UDP-N-acetyl-D-galactosamine + [Protein]-L-serine <=> UDP + Tn antigen (R05907, EC 2.4.1.41). Catalysed by polypeptide N-acetylgalactosaminyltransferase: galnt6 (116039290), galnt17 (116039769), galnt7 (116046926), galnt3 (116049002), 116049362, galnt13 (116049390), galnt1 (116049471), galnt9 (116050461), 116053824, 116053832, 116055960, 116056096, galnt14 (116056164), galnt16 (116057502), galnt11 (116057847), 116060101, galnt2 (116060475), galnt4 (116066941), galnt12 (116067006), 116067024, galnt18b (116067725), 118495410.
  UDP-D-galactose + Tn antigen <=> UDP + Thomsen-Friedenreich antigen (R05908, EC 2.4.1.122). Catalysed by glycoprotein-N-acetylgalactosamine 3-beta-galactosyltransferase: c1galt1a (116035927), c1galt1la (116039016), c1galt1lb (116065426); C1GALT1-specific chaperone 1: c1galt1c1 (116052576).
  Dolichyl phosphate D-mannose + [Protein]-L-serine <=> Dolichyl phosphate + G13027 (R07620, EC 2.4.1.109). Catalysed by dolichyl-phosphate-mannose-protein mannosyltransferase: pomt2 (116035782), pomt1 (116056990).
  UDP-D-xylose + G13051 <=> UDP + G03532 (R09290, EC 2.4.2.42). Catalysed by UDP-D-xylose:beta-D-glucoside alpha-1,3-D-xylosyltransferase: gxylt2 (116037033), 116038674, gxylt1b (116039744).
  GDP-L-fucose + [Protein]-L-serine <=> GDP + G13052 (R09295, EC 2.4.1.221). Catalysed by peptide-O-fucosyltransferase: pofut1 (116040975), pofut2 (116050056).
  UDP-N-acetyl-D-glucosamine + G13052 <=> UDP + G13053 (R09296, EC 2.4.1.222). Catalysed by fringe: mfng (116042554), 116043029, lfng (116059588), rfng (116067493).
  CMP-N-acetylneuraminate + G13054 <=> CMP + G05914 (R09297, EC 2.4.3.6). Catalysed by N-acetyllactosaminide alpha-2,3-sialyltransferase (sialyltransferase 6): st3gal3b (116037224), st3gal3a (116058842).
  CMP-N-acetylneuraminate + G13054 <=> CMP + G10982 (R09298, EC 2.4.3.1). Catalysed by beta-galactoside alpha-2,6-sialyltransferase (sialyltransferase 1): st6gal1 (116065100); beta-galactoside alpha-2,6-sialyltransferase (sialyltransferase 2): 116044405, st6gal2a (116046205).
  UDP-D-galactose + G13053 <=> UDP + G13054 (R09299, EC 2.4.1.-). Catalysed by beta-1,4-galactosyltransferase 1: 116051105, b4galt1l (116060258); beta-1,4-galactosyltransferase 2: b4galt2 (116046231); beta-1,4-galactosyltransferase 3: si:dkey-199f5.8 (116060298), b4galt3 (116062138).
  UDP-N-acetyl-D-glucosamine + [Protein]-L-serine <=> UDP + G12573 (R09304, EC 2.4.1.255). Catalysed by protein O-GlcNAc transferase: ogt.1 (116064459); EGF domain-specific O-GlcNAc transferase: eogt (116035165).
  UDP-D-glucose + [Protein]-L-serine <=> UDP + G13051 (R09315, EC 2.4.1.376). Catalysed by EGF-domain serine glucosyl/xylosyltransferase: poglut1 (116044591).
  UDP-D-glucose + G13052 <=> UDP + G10981 (R09316, EC 2.4.1.-). Catalysed by UDP-glucose:O-linked fucose beta-1,3-glucosyltransferase: b3glctb (116036916), b3glcta (116048342).
  UDP-D-xylose + G03532 <=> UDP + G10913 (R12637, EC 2.4.2.62). Catalysed by xylosyl alpha-1,3-xylosyltransferase: xxylt1 (116055357).

[Other genes on the map]
  pofut4 (116064270): peptide-O-fucosyltransferase [K11257; EC 2.4.1.221]
